DTTP biosynthesis in Lactobacillus rodentium

Class: Pyrimidine metabolism. Proteins placed by automatic annotation (unreviewed entries).

Member: thymidylate synthase (EC 2.1.1.45). Genes: thyA (LrDSM24759_10460, A0A2Z6TGB2)
  dUMP + (6R)-5,10-methylene-5,6,7,8-tetrahydrofolate = 7,8-dihydrofolate + dTMP [RHEA:12104]
